MapMan bin: Coenzyme metabolism > chlorophyll metabolism > chlorophyll catabolism > chlorophyllase (CLH)
Species: Ceratophyllum demersum
Database: MapMan bin assignment (PLAZA 5.0)
Identifier: 7.13.2.1
Parent bin: Coenzyme metabolism > chlorophyll metabolism > chlorophyll catabolism

Genes assigned to this bin (2):
- CDE02G2392
- CDE05G3068
